MapMan bin: Protein homeostasis > protein quality control > plastidial Hsp70 chaperone system
Species: Quercus lobata
Database: MapMan bin assignment (PLAZA 5.0)
Identifier: 19.1.4
Parent bin: Protein homeostasis > protein quality control
Child terms with annotated genes: Protein homeostasis > protein quality control > plastidial Hsp70 chaperone system > chaperone (cpHsc70) (2); Protein homeostasis > protein quality control > plastidial Hsp70 chaperone system > co-chaperone (Hsp40) (3); Protein homeostasis > protein quality control > plastidial Hsp70 chaperone system > nucleotide exchange factor (CGE) (3)

Protein homeostasis > protein quality control > plastidial Hsp70 chaperone system > chaperone (cpHsc70) (2):
- CPHSC70-1 (chloroplast heat shock protein 70-1)
- LOC115984127 (stromal 70 kDa heat shock-related protein, chloroplastic-like)

Protein homeostasis > protein quality control > plastidial Hsp70 chaperone system > co-chaperone (Hsp40) (3):
- QL05p030721
- QL06p048741
- QL10p031268

Protein homeostasis > protein quality control > plastidial Hsp70 chaperone system > nucleotide exchange factor (CGE) (3):
LOC115971356 QL07p016316 QL07p016392
